A KEGG organism pathway
Organism: Pandoraea oxalativorans (Prokaryotes > Bacteria > Betaproteobacteria > Pandoraea)
The steps and any description are KEGG's general ones. This genome's genes are matched to them by orthology.

## Reaction sequence 1
Step 1: 5-Phospho-alpha-D-ribose 1-diphosphate + L-Glutamine => 5-Phosphoribosylamine. 5-Phosphoribosylamine + Diphosphate + L-Glutamate <=> L-Glutamine + 5-Phospho-alpha-D-ribose 1-diphosphate + H2O (R01072, EC 2.4.2.14). Catalysed by amidophosphoribosyltransferase: MB84_13825.
Step 2: 5-Phosphoribosylamine => 5'-Phosphoribosylglycinamide. ATP + 5-Phosphoribosylamine + Glycine <=> ADP + Orthophosphate + 5'-Phosphoribosylglycinamide (R04144, EC 6.3.4.13). Catalysed by phosphoribosylamine---glycine ligase: MB84_23535.
Step 3: 5'-Phosphoribosylglycinamide => 5'-Phosphoribosyl-N-formylglycinamide. 10-Formyltetrahydrofolate + 5'-Phosphoribosylglycinamide <=> Tetrahydrofolate + 5'-Phosphoribosyl-N-formylglycinamide (R04325, EC 2.1.2.2). Catalysed by phosphoribosylglycinamide formyltransferase 1: MB84_24025. Alternatively: Formate + ATP + 5'-Phosphoribosylglycinamide <=> ADP + Orthophosphate + 5'-Phosphoribosyl-N-formylglycinamide (R06974, EC 6.3.1.21). Catalysed by phosphoribosylglycinamide formyltransferase 2: MB84_14510.
Step 4: 5'-Phosphoribosyl-N-formylglycinamide => 2-(Formamido)-N1-(5'-phosphoribosyl)acetamidine. ATP + 5'-Phosphoribosyl-N-formylglycinamide + L-Glutamine + H2O <=> ADP + Orthophosphate + 2-(Formamido)-N1-(5'-phosphoribosyl)acetamidine + L-Glutamate (R04463, EC 6.3.5.3). Catalysed by phosphoribosylformylglycinamidine synthase: MB84_18380.
Step 5: 2-(Formamido)-N1-(5'-phosphoribosyl)acetamidine => Aminoimidazole ribotide. ATP + 2-(Formamido)-N1-(5'-phosphoribosyl)acetamidine <=> ADP + Orthophosphate + Aminoimidazole ribotide (R04208, EC 6.3.3.1). Catalysed by phosphoribosylformylglycinamidine cyclo-ligase: MB84_24365.
Step 6: Aminoimidazole ribotide => 5-Carboxyamino-1-(5-phospho-D-ribosyl)imidazole. ATP + Aminoimidazole ribotide + HCO3- <=> ADP + Orthophosphate + 5-Carboxyamino-1-(5-phospho-D-ribosyl)imidazole (R07404, EC 6.3.4.18). Catalysed by 5-(carboxyamino)imidazole ribonucleotide synthase: MB84_22830.
Step 7: 5-Carboxyamino-1-(5-phospho-D-ribosyl)imidazole <=> 1-(5-Phospho-D-ribosyl)-5-amino-4-imidazolecarboxylate (R07405, EC 5.4.99.18). Catalysed by 5-(carboxyamino)imidazole ribonucleotide mutase: MB84_22835.
Step 8: 1-(5-Phospho-D-ribosyl)-5-amino-4-imidazolecarboxylate <=> 1-(5'-Phosphoribosyl)-5-amino-4-(N-succinocarboxamide)-imidazole. ATP + 1-(5-Phospho-D-ribosyl)-5-amino-4-imidazolecarboxylate + L-Aspartate <=> ADP + Orthophosphate + 1-(5'-Phosphoribosyl)-5-amino-4-(N-succinocarboxamide)-imidazole (R04591, EC 6.3.2.6). Catalysed by phosphoribosylaminoimidazole-succinocarboxamide synthase: MB84_22840.
Step 9: 1-(5'-Phosphoribosyl)-5-amino-4-(N-succinocarboxamide)-imidazole <=> 1-(5'-Phosphoribosyl)-5-amino-4-imidazolecarboxamide. 1-(5'-Phosphoribosyl)-5-amino-4-(N-succinocarboxamide)-imidazole <=> Fumarate + 1-(5'-Phosphoribosyl)-5-amino-4-imidazolecarboxamide (R04559, EC 4.3.2.2). Catalysed by adenylosuccinate lyase: MB84_09210.
Step 10: 1-(5'-Phosphoribosyl)-5-amino-4-imidazolecarboxamide => 1-(5'-Phosphoribosyl)-5-formamido-4-imidazolecarboxamide. 10-Formyltetrahydrofolate + 1-(5'-Phosphoribosyl)-5-amino-4-imidazolecarboxamide <=> Tetrahydrofolate + 1-(5'-Phosphoribosyl)-5-formamido-4-imidazolecarboxamide (R04560, EC 2.1.2.3). Catalysed by phosphoribosylaminoimidazolecarboxamide formyltransferase / IMP cyclohydrolase: MB84_01170.
Step 11: 1-(5'-Phosphoribosyl)-5-formamido-4-imidazolecarboxamide <=> IMP. IMP + H2O <=> 1-(5'-Phosphoribosyl)-5-formamido-4-imidazolecarboxamide (R01127, EC 3.5.4.10). Catalysed by phosphoribosylaminoimidazolecarboxamide formyltransferase / IMP cyclohydrolase: MB84_01170.

## Reaction sequence 2
Step 1: Xanthine => Urate. Xanthine + NAD+ + H2O <=> Urate + NADH + H+ (R02103, EC 1.17.1.4). Catalysed by xanthine dehydrogenase small subunit: MB84_21650; xanthine dehydrogenase large subunit: MB84_21655.
Step 2: Urate => 5-Hydroxyisourate. Urate + NADH + H+ + Oxygen <=> 5-Hydroxyisourate + NAD+ + H2O (R09514, EC 1.14.13.113). Catalysed by FAD-dependent urate hydroxylase: MB84_29035, MB84_23090.
Step 3: 5-Hydroxyisourate => 5-Hydroxy-2-oxo-4-ureido-2,5-dihydro-1H-imidazole-5-carboxylate. 5-Hydroxyisourate + H2O <=> 5-Hydroxy-2-oxo-4-ureido-2,5-dihydro-1H-imidazole-5-carboxylate (R06601, EC 3.5.2.17). Catalysed by 5-hydroxyisourate hydrolase: MB84_15710.
Step 4: 5-Hydroxy-2-oxo-4-ureido-2,5-dihydro-1H-imidazole-5-carboxylate => (S)-Allantoin. 5-Hydroxy-2-oxo-4-ureido-2,5-dihydro-1H-imidazole-5-carboxylate <=> (S)-Allantoin + CO2 (R06604, EC 4.1.1.97). Catalysed by 2-oxo-4-hydroxy-4-carboxy-5-ureidoimidazoline decarboxylase: MB84_15655.
Step 5: (S)-Allantoin <=> Allantoate. (S)-Allantoin + H2O <=> Allantoate (R02425, EC 3.5.2.5). Catalysed by allantoinase: MB84_15650.
Step 6: Allantoate <=> Urea. Allantoate + H2O <=> (S)-Ureidoglycolate + Urea (R02422, EC 3.5.3.4). Catalysed by allantoicase: MB84_15660, MB84_21335.

## Reaction sequence 3 (genes listed for only part of it)
Step 1: AMP => IMP. Reaction R00181. No gene is listed for this step.
Step 2: IMP => Inosine. IMP + H2O <=> Inosine + Orthophosphate (R01126, EC 3.1.3.5). Catalysed by 5'-nucleotidase: MB84_08730; 5'/3'-nucleotidase: MB84_14110.
Step 3: From the substrate of step 1: AMP => Adenosine. AMP + H2O <=> Adenosine + Orthophosphate (R00183, EC 3.1.3.5). Catalysed by 5'-nucleotidase: MB84_08730; 5'/3'-nucleotidase: MB84_14110.
Step 4: Adenosine => Inosine. Adenosine + H2O <=> Inosine + Ammonia (R01560, EC 3.5.4.4). Catalysed by purine-nucleoside/S-methyl-5'-thioadenosine phosphorylase / adenosine deaminase: MB84_18810.
Step 5: Inosine <=> Hypoxanthine. Inosine + Orthophosphate <=> Hypoxanthine + alpha-D-Ribose 1-phosphate (R01863, EC 2.4.2.1). Catalysed by purine-nucleoside/S-methyl-5'-thioadenosine phosphorylase / adenosine deaminase: MB84_18810; purine/pyrimidine-nucleoside phosphorylase: MB84_24235.
Step 6: Hypoxanthine => Xanthine. Hypoxanthine + NAD+ + H2O <=> Xanthine + NADH + H+ (R01768, EC 1.17.1.4). Catalysed by xanthine dehydrogenase small subunit: MB84_21650; xanthine dehydrogenase large subunit: MB84_21655.
Step 7: Xanthine => Urate. Reaction R02103 (MB84_21650, MB84_21655), as in step 1 of reaction sequence 2.

## Reaction sequence 4
Step 1: IMP => Xanthosine 5'-phosphate. IMP + NAD+ + H2O <=> Xanthosine 5'-phosphate + NADH + H+ (R01130, EC 1.1.1.205). Catalysed by IMP dehydrogenase: MB84_15545.
Step 2: Xanthosine 5'-phosphate => GMP. ATP + Xanthosine 5'-phosphate + Ammonia <=> AMP + Diphosphate + GMP (R01230, EC 6.3.5.2). Catalysed by GMP synthase (glutamine-hydrolysing): MB84_15555, MB84_18825. Alternatively: ATP + Xanthosine 5'-phosphate + L-Glutamine + H2O <=> AMP + Diphosphate + GMP + L-Glutamate (R01231, EC 6.3.5.2). Catalysed by GMP synthase (glutamine-hydrolysing): MB84_15555, MB84_18825.
Step 3: GMP <=> GDP. ATP + GMP <=> ADP + GDP (R00332, EC 2.7.4.8). Catalysed by guanylate kinase: MB84_19655.
Step 4: GDP <=> GTP. ATP + GDP <=> ADP + GTP (R00330, EC 2.7.4.6). Catalysed by nucleoside-diphosphate kinase: MB84_14145.

## Reaction sequence 5
Step 1: IMP => N6-(1,2-Dicarboxyethyl)-AMP. GTP + IMP + L-Aspartate <=> GDP + Orthophosphate + N6-(1,2-Dicarboxyethyl)-AMP (R01135, EC 6.3.4.4). Catalysed by adenylosuccinate synthase: MB84_14215.
Step 2: N6-(1,2-Dicarboxyethyl)-AMP => AMP. N6-(1,2-Dicarboxyethyl)-AMP <=> Fumarate + AMP (R01083, EC 4.3.2.2). Catalysed by adenylosuccinate lyase: MB84_09210.
Step 3: AMP <=> ADP. ATP + AMP <=> 2 ADP (R00127, EC 2.7.4.3). Catalysed by adenylate kinase: MB84_24195.
Step 4: ADP <=> ATP. ATP + NDP <=> ADP + Nucleoside triphosphate (R00331, EC 2.7.4.6). Catalysed by nucleoside-diphosphate kinase: MB84_14145.

## Reaction sequence 6
Step 1: ADP => dADP. dADP + Thioredoxin disulfide + H2O <=> Thioredoxin + ADP (R02017, EC 1.17.4.1). Catalysed by ribonucleoside-diphosphate reductase alpha chain: MB84_01420; ribonucleoside-diphosphate reductase beta chain: MB84_01410.
Step 2: dADP <=> dATP. ATP + dADP <=> ADP + dATP (R01137, EC 2.7.4.6). Catalysed by nucleoside-diphosphate kinase: MB84_14145.
Step 3: New starting compound: GDP => dGDP. dGDP + Thioredoxin disulfide + H2O <=> GDP + Thioredoxin (R02019, EC 1.17.4.1). Catalysed by ribonucleoside-diphosphate reductase alpha chain: MB84_01420; ribonucleoside-diphosphate reductase beta chain: MB84_01410.
Step 4: dGDP <=> dGTP. ATP + dGDP <=> ADP + dGTP (R01857, EC 2.7.4.6). Catalysed by nucleoside-diphosphate kinase: MB84_14145.
Step 5: New starting compound: CDP => dCDP. dCDP + Thioredoxin disulfide + H2O <=> Thioredoxin + CDP (R02024, EC 1.17.4.1). Catalysed by ribonucleoside-diphosphate reductase alpha chain: MB84_01420; ribonucleoside-diphosphate reductase beta chain: MB84_01410.
Step 6: dCDP => dCTP. ATP + dCDP <=> ADP + dCTP (R02326, EC 2.7.4.6). Catalysed by nucleoside-diphosphate kinase: MB84_14145.
Step 7: New starting compound: UDP => dUDP. dUDP + Thioredoxin disulfide + H2O <=> Thioredoxin + UDP (R02018, EC 1.17.4.1). Catalysed by ribonucleoside-diphosphate reductase alpha chain: MB84_01420; ribonucleoside-diphosphate reductase beta chain: MB84_01410.
Step 8: dUDP => dUTP. ATP + dUDP <=> ADP + dUTP (R02331, EC 2.7.4.6). Catalysed by nucleoside-diphosphate kinase: MB84_14145.

## Reaction sequence 7
Step 1: GMP => Guanosine. GMP + H2O <=> Guanosine + Orthophosphate (R01227, EC 3.1.3.5). Catalysed by 5'-nucleotidase: MB84_08730; 5'/3'-nucleotidase: MB84_14110.
Step 2: Guanosine <=> Guanine. Guanosine + Orthophosphate <=> Guanine + alpha-D-Ribose 1-phosphate (R02147, EC 2.4.2.1). Catalysed by purine-nucleoside/S-methyl-5'-thioadenosine phosphorylase / adenosine deaminase: MB84_18810; purine/pyrimidine-nucleoside phosphorylase: MB84_24235.
Step 3: Guanine => Xanthine. Guanine + H2O <=> Xanthine + Ammonia (R01676, EC 3.5.4.3). Catalysed by guanine deaminase: MB84_21675.
Step 4: Xanthine => Urate. Reaction R02103 (MB84_21650, MB84_21655), as in step 1 of reaction sequence 2.

## Further reactions
  D-Ribose 5-phosphate => 5-Phospho-alpha-D-ribose 1-diphosphate. ATP + D-Ribose 5-phosphate <=> AMP + 5-Phospho-alpha-D-ribose 1-diphosphate (R01049, EC 2.7.6.1). Catalysed by ribose-phosphate pyrophosphokinase: MB84_07360.
  1-(5'-Phosphoribosyl)-5-amino-4-imidazolecarboxamide <=> 5-Amino-4-imidazolecarboxyamide. 1-(5'-Phosphoribosyl)-5-amino-4-imidazolecarboxamide + Diphosphate <=> 5-Amino-4-imidazolecarboxyamide + 5-Phospho-alpha-D-ribose 1-diphosphate (R04378, EC 2.4.2.7). Catalysed by adenine phosphoribosyltransferase: MB84_07455.
  AMP => Adenine. AMP + H2O <=> Adenine + D-Ribose 5-phosphate (R00182, EC 3.2.2.4). Catalysed by AMP nucleosidase: MB84_10320.
  Adenine => Hypoxanthine. Adenine + H2O <=> Hypoxanthine + Ammonia (R01244, EC 3.5.4.2). Catalysed by adenine deaminase: MB84_21665.
  Hypoxanthine => IMP. IMP + Diphosphate <=> Hypoxanthine + 5-Phospho-alpha-D-ribose 1-diphosphate (R01132, EC 2.4.2.8). Catalysed by hypoxanthine phosphoribosyltransferase: MB84_01450.
  dAMP <=> dADP. ATP + dAMP <=> ADP + dADP (R01547, EC 2.7.4.3). Catalysed by adenylate kinase: MB84_24195.
  dAMP <=> Deoxyadenosine. dAMP + H2O <=> Deoxyadenosine + Orthophosphate (R02088, EC 3.1.3.5). Catalysed by 5'-nucleotidase: MB84_08730; 5'/3'-nucleotidase: MB84_14110.
  AMP <=> Adenine. AMP + Diphosphate <=> Adenine + 5-Phospho-alpha-D-ribose 1-diphosphate (R00190, EC 2.4.2.7). Catalysed by adenine phosphoribosyltransferase: MB84_07455.
  Adenosine <=> AMP. ATP + Adenosine <=> ADP + AMP (R00185, EC 2.7.1.20). Catalysed by adenosine kinase: MB84_01395.
  Adenosine <=> Adenine. Adenosine + Orthophosphate <=> Adenine + alpha-D-Ribose 1-phosphate (R01561, EC 2.4.2.1). Catalysed by purine-nucleoside/S-methyl-5'-thioadenosine phosphorylase / adenosine deaminase: MB84_18810; purine/pyrimidine-nucleoside phosphorylase: MB84_24235.
  Xanthine => Xanthosine 5'-phosphate. Xanthosine 5'-phosphate + Diphosphate <=> Xanthine + 5-Phospho-alpha-D-ribose 1-diphosphate (R02142, EC 2.4.2.8). Catalysed by hypoxanthine phosphoribosyltransferase: MB84_01450.
  Xanthosine 5'-phosphate => Xanthosine. Xanthosine 5'-phosphate + H2O <=> Xanthosine + Orthophosphate (R02719, EC 3.1.3.5). Catalysed by 5'-nucleotidase: MB84_08730; 5'/3'-nucleotidase: MB84_14110.
  Xanthosine <=> Xanthine. Xanthosine + Orthophosphate <=> Xanthine + alpha-D-Ribose 1-phosphate (R02297, EC 2.4.2.1). Catalysed by purine/pyrimidine-nucleoside phosphorylase: MB84_24235.
  (S)-Ureidoglycine => (S)-Ureidoglycolate. (S)-Ureidoglycine + H2O <=> (S)-Ureidoglycolate + Ammonia (R05554, EC 3.5.3.26). Catalysed by (S)-ureidoglycine aminohydrolase: MB84_17540.
  (S)-Ureidoglycolate <=> Urea + Glyoxylate. (S)-Ureidoglycolate <=> Glyoxylate + Urea (R00776, EC 4.3.2.3). Catalysed by ureidoglycolate lyase: MB84_15665, MB84_21340.
  Urea => HCO3- + Ammonia. Urea + 2 H2O <=> HCO3- + 2 Ammonia (R13420, EC 3.5.1.5). Catalysed by urease subunit alpha: MB84_05905, MB84_27725; urease subunit beta: MB84_05910, MB84_27730; urease subunit gamma: MB84_05920, MB84_27735.
  Oxamate => Oxalate + Ammonia. Oxamate + H2O <=> Oxalate + Ammonia (R11617, EC 3.5.1.126). Catalysed by oxamate amidohydrolase: MB84_00660, MB84_17550.
  P1,P4-Bis(5'-adenosyl)tetraphosphate => ADP. P1,P4-Bis(5'-adenosyl)tetraphosphate + H2O <=> 2 ADP (R00125, EC 3.6.1.41). Catalysed by bis(5'-nucleosyl)-tetraphosphatase (symmetrical): MB84_00795.
  3',5'-Cyclic AMP => AMP. 3',5'-Cyclic AMP + H2O <=> AMP (R00191, EC 3.1.4.53). Catalysed by 3',5'-cyclic-AMP phosphodiesterase: MB84_15830, MB84_21750.
  Guanine => GMP. GMP + Diphosphate <=> Guanine + 5-Phospho-alpha-D-ribose 1-diphosphate (R01229, EC 2.4.2.8). Catalysed by hypoxanthine phosphoribosyltransferase: MB84_01450.
  dGTP => dGMP. dGTP + H2O <=> dGMP + Diphosphate (R01855, EC 3.6.1.-). Catalysed by XTP/dITP diphosphohydrolase: MB84_19670.
  dGMP <=> Deoxyguanosine. dGMP + H2O <=> Deoxyguanosine + Orthophosphate (R01968, EC 3.1.3.5). Catalysed by 5'-nucleotidase: MB84_08730; 5'/3'-nucleotidase: MB84_14110.
  dGMP <=> dGDP. ATP + dGMP <=> ADP + dGDP (R02090, EC 2.7.4.8). Catalysed by guanylate kinase: MB84_19655.
  N6-Succino-2-amino-2'-deoxyadenylate => dZMP. N6-Succino-2-amino-2'-deoxyadenylate <=> dZMP + Fumarate (R12851, EC 4.3.2.2). Catalysed by adenylosuccinate lyase: MB84_09210.
  dZMP => dZDP. dZMP + ATP <=> dZDP + ADP (R12852, EC 2.7.4.8). Catalysed by guanylate kinase: MB84_19655.
  dZDP => dZTP. dZDP + ATP <=> dZTP + ADP (R12853, EC 2.7.4.6). Catalysed by nucleoside-diphosphate kinase: MB84_14145.
  dGTP => Deoxyguanosine. dGTP + H2O <=> Deoxyguanosine + Triphosphate (R01856, EC 3.1.5.1). Catalysed by dGTPase: MB84_02670.
  GTP => Guanosine 3'-diphosphate 5'-triphosphate. ATP + GTP <=> AMP + Guanosine 3'-diphosphate 5'-triphosphate (R00429, EC 2.7.6.5). Catalysed by GTP pyrophosphokinase: MB84_19250; GTP diphosphokinase / guanosine-3',5'-bis(diphosphate) 3'-diphosphatase: MB84_19645.
  Guanosine 3'-diphosphate 5'-triphosphate <=> Guanosine 3',5'-bis(diphosphate). Guanosine 3'-diphosphate 5'-triphosphate + H2O <=> Guanosine 3',5'-bis(diphosphate) + Orthophosphate (R03409, EC 3.6.1.11, 3.6.1.40). Catalysed by exopolyphosphatase / guanosine-5'-triphosphate,3'-diphosphate pyrophosphatase: MB84_21210.
  Guanosine 3',5'-bis(diphosphate) <=> GDP. Guanosine 3',5'-bis(diphosphate) + H2O <=> GDP + Diphosphate (R00336, EC 3.1.7.2). Catalysed by GTP diphosphokinase / guanosine-3',5'-bis(diphosphate) 3'-diphosphatase: MB84_19645.
  IDP <=> ITP. ATP + IDP <=> ADP + ITP (R00722, EC 2.7.4.6). Catalysed by nucleoside-diphosphate kinase: MB84_14145.
  ITP => IMP. ITP + H2O <=> IMP + Diphosphate (R00720, EC 3.6.1.66). Catalysed by XTP/dITP diphosphohydrolase: MB84_19670.
  ADP-ribose => D-Ribose 5-phosphate. ADP-ribose + H2O <=> AMP + D-Ribose 5-phosphate (R01054, EC 3.6.1.13, 3.6.1.-). Catalysed by ADP-ribose diphosphatase: MB84_13590.
  alpha-D-Ribose 1-phosphate <=> D-Ribose 5-phosphate (R01057, EC 5.4.2.2). Catalysed by phosphomannomutase / phosphoglucomutase: MB84_00765.
  XTP => Xanthosine 5'-phosphate. XTP + H2O <=> Xanthosine 5'-phosphate + Diphosphate (R02720, EC 3.6.1.66). Catalysed by XTP/dITP diphosphohydrolase: MB84_19670.
  dIDP <=> dITP. ATP + dIDP <=> ADP + dITP (R03530, EC 2.7.4.6). Catalysed by nucleoside-diphosphate kinase: MB84_14145.
  dITP => 2'-Deoxyinosine 5'-phosphate. dITP + H2O <=> 2'-Deoxyinosine 5'-phosphate + Diphosphate (R03531, EC 3.6.1.66). Catalysed by XTP/dITP diphosphohydrolase: MB84_19670.
  3'-AMP => Adenosine. 3'-AMP + H2O <=> Adenosine + Orthophosphate (R01562, EC 3.1.3.6). Catalysed by 5'/3'-nucleotidase: MB84_14110.
  Guanosine 3'-phosphate => Guanosine. Guanosine 3'-phosphate + H2O <=> Guanosine + Orthophosphate (R02148, EC 3.1.3.6). Catalysed by 5'/3'-nucleotidase: MB84_14110.
  Sulfate => Adenylyl sulfate. ATP + Sulfate <=> Diphosphate + Adenylyl sulfate (R00529, EC 2.7.7.4). Catalysed by sulfate adenylyltransferase subunit 1: MB84_10615; sulfate adenylyltransferase subunit 2: MB84_10610.

The pathway described above: Purine metabolism - Pandoraea oxalativorans
KEGG pathway pox00230
Class: Metabolism > Nucleotide metabolism

## Modules complete in this genome
  De novo purine biosynthesis, PRPP + glutamine => IMP (M00048)
  Adenine ribonucleotide biosynthesis, IMP => ADP,ATP (M00049)
  Guanine ribonucleotide biosynthesis, IMP => GDP,GTP (M00050)
  Deoxyribonucleotide biosynthesis, ADP/GDP/CDP/UDP => dATP/dGTP/dCTP/dUTP (M00053)
  PRPP biosynthesis, ribose-5P => PRPP (M00005)
  Purine degradation, xanthine => urea (M00546)
  Guanine ribonucleotide degradation, GMP => Urate (M00959)
  Adenine ribonucleotide degradation, AMP => Urate (M00958)
